Cell division > DNA replication > maturation > ribonuclease H2 complex > subunit A
Solanum tuberosum, MapMan bin assignment (Mercator4 v7, UniTato)

Identifier: 12.1.4.1.1
Parent bin: Cell division > DNA replication > maturation > ribonuclease H2 complex

Genes assigned to this bin (1):
- Soltu.DM.11G006540
